A KEGG organism pathway
Organism: Phascolarctobacterium faecium (Prokaryotes > Bacteria > other Bacillota > Phascolarctobacterium)
The steps and any description are KEGG's general ones. This genome's genes are matched to them by orthology.

Reaction sequence 1 (genes listed for only part of it)
Step 1: GTP => 2,5-Diamino-6-(5-phospho-D-ribosylamino)pyrimidin-4(3H)-one. GTP + 4 H2O <=> Formate + 2,5-Diamino-6-(5-phospho-D-ribosylamino)pyrimidin-4(3H)-one + 2 Orthophosphate (R00425, EC 3.5.4.25). Catalysed by 3,4-dihydroxy 2-butanone 4-phosphate synthase / GTP cyclohydrolase II: ribBA (PFJ30894_01610).
Step 2: 2,5-Diamino-6-(5-phospho-D-ribosylamino)pyrimidin-4(3H)-one => 5-Amino-6-(5'-phosphoribosylamino)uracil. 2,5-Diamino-6-(5-phospho-D-ribosylamino)pyrimidin-4(3H)-one + H2O <=> 5-Amino-6-(5'-phosphoribosylamino)uracil + Ammonia (R03459, EC 3.5.4.26). Catalysed by diaminohydroxyphosphoribosylaminopyrimidine deaminase / 5-amino-6-(5-phosphoribosylamino)uracil reductase: ribD (PFJ30894_01608).
Step 3: 5-Amino-6-(5'-phosphoribosylamino)uracil => 5-Amino-6-(5'-phospho-D-ribitylamino)uracil. 5-Amino-6-(5'-phospho-D-ribitylamino)uracil + NADP+ <=> 5-Amino-6-(5'-phosphoribosylamino)uracil + NADPH + H+ (R03458, EC 1.1.1.193). Catalysed by diaminohydroxyphosphoribosylaminopyrimidine deaminase / 5-amino-6-(5-phosphoribosylamino)uracil reductase: ribD.
Step 4: 5-Amino-6-(5'-phospho-D-ribitylamino)uracil => 5-Amino-6-(1-D-ribitylamino)uracil. Reaction R07280. No gene is listed for this step.
Step 5: New starting compound: D-Ribulose 5-phosphate => L-3,4-Dihydroxybutan-2-one 4-phosphate. D-Ribulose 5-phosphate <=> L-3,4-Dihydroxybutan-2-one 4-phosphate + Formate (R07281, EC 4.1.99.12). Catalysed by 3,4-dihydroxy 2-butanone 4-phosphate synthase / GTP cyclohydrolase II: ribBA.
Step 6: 5-Amino-6-(1-D-ribitylamino)uracil + L-3,4-Dihydroxybutan-2-one 4-phosphate => 6,7-Dimethyl-8-(D-ribityl)lumazine. 5-Amino-6-(1-D-ribitylamino)uracil + L-3,4-Dihydroxybutan-2-one 4-phosphate <=> 6,7-Dimethyl-8-(D-ribityl)lumazine + 2 H2O + Orthophosphate (R04457, EC 2.5.1.78). Catalysed by 6,7-dimethyl-8-ribityllumazine synthase: ribH (PFJ30894_01611).
Step 7: 6,7-Dimethyl-8-(D-ribityl)lumazine => Riboflavin. 2 6,7-Dimethyl-8-(D-ribityl)lumazine <=> Riboflavin + 5-Amino-6-(1-D-ribitylamino)uracil (R00066, EC 2.5.1.9). Catalysed by riboflavin synthase: ribE (PFJ30894_01609).
Step 8: Riboflavin => FMN. ATP + Riboflavin <=> ADP + FMN (R00549, EC 2.7.1.26). Catalysed by riboflavin kinase / FMN adenylyltransferase: ribF (PFJ30894_01574).
Step 9: FMN => FAD. ATP + FMN <=> Diphosphate + FAD (R00161, EC 2.7.7.2). Catalysed by riboflavin kinase / FMN adenylyltransferase: ribF.

Further reactions
Dimethylallyl phosphate + Reduced FMN => Prenylated FMNH2. Dimethylallyl phosphate + Reduced FMN <=> Prenylated FMNH2 + Orthophosphate (R11225, EC 2.5.1.129). Catalysed by flavin prenyltransferase: pad1_1 (PFJ30894_00263), pad1_2 (PFJ30894_01606), pad1_3 (PFJ30894_02155).
Dimethylallyl diphosphate => Dimethylallyl phosphate. Dimethylallyl diphosphate + H2O <=> Dimethylallyl phosphate + Orthophosphate (R12896, EC 3.6.1.-). Catalysed by ADP-ribose diphosphatase: nudF (PFJ30894_01481).
Prenol => Dimethylallyl phosphate. Prenol + ATP <=> Dimethylallyl phosphate + ADP (R12897, EC 2.7.1.-). Catalysed by hydroxyethylthiazole kinase: thiM (PFJ30894_01489).

Compounds on the reference map, across all species
FAD; GTP; FMN; D-Ribulose 5-phosphate; Dimethylallyl diphosphate; Riboflavin; Ribitol; Reduced riboflavin; 5-Amino-6-(5'-phosphoribosylamino)uracil; 2,5-Diamino-6-(5-phospho-D-ribosylamino)pyrimidin-4(3H)-one; FADH2; Prenol; Lumichrome; Reduced FMN; Dimethylbenzimidazole; 6,7-Dimethyl-8-(D-ribityl)lumazine; 5-Amino-6-(5'-phospho-D-ribitylamino)uracil; 5-Amino-6-(1-D-ribitylamino)uracil; 7-Hydroxy-6-methyl-8-ribityllumazine; L-3,4-Dihydroxybutan-2-one 4-phosphate; 2-Amino-5-formylamino-6-(5-phospho-D-ribosylamino)pyrimidin-4(3H)-one; 2,5-Diamino-6-(5-phospho-D-ribitylamino)pyrimidin-4(3H)-one; Dimethylallyl phosphate; Prenylated FMNH2

This pathway is Riboflavin metabolism - Phascolarctobacterium faecium.
KEGG pathway pfac00740
Class: Metabolism > Metabolism of cofactors and vitamins

Related pathways
Pentose phosphate pathway; Pentose and glucuronate interconversions; Purine metabolism; Porphyrin metabolism; Terpenoid backbone biosynthesis
